Tetrahydrofolate interconversion in Brumimicrobium glaciale

Class: One-carbon metabolism. Proteins placed by automatic annotation (unreviewed entries).

Member: glycine hydroxymethyltransferase (EC 2.1.2.1). Genes: glyA (ERX46_15745, A0A4Q4KG34)
  (6R)-5,10-methylene-5,6,7,8-tetrahydrofolate + glycine + H2O = (6S)-5,6,7,8-tetrahydrofolate + L-serine [RHEA:15481]
Member: methylenetetrahydrofolate reductase (NADH) (EC 1.5.1.54); methylenetetrahydrofolate reductase [NAD(P)H] (EC 1.5.1.20). Genes: metF (ERX46_01855, A0A4Q4KR88)
  (6S)-5-methyl-5,6,7,8-tetrahydrofolate + NAD(+) = (6R)-5,10-methylene-5,6,7,8-tetrahydrofolate + NADH + H(+) [RHEA:19821]
Member: formate--tetrahydrofolate ligase (EC 6.3.4.3). Genes: fhs (ERX46_13725, A0A4Q4KI67)
  (6S)-5,6,7,8-tetrahydrofolate + formate + ATP = (6R)-10-formyltetrahydrofolate + ADP + phosphate [RHEA:20221]
Member: methenyltetrahydrofolate cyclohydrolase (EC 3.5.4.9); methylenetetrahydrofolate dehydrogenase (NADP(+)) (EC 1.5.1.5). Genes: folD (ERX46_07400, A0A4V1WFN2)
  (6R)-5,10-methenyltetrahydrofolate + H2O = (6R)-10-formyltetrahydrofolate + H(+) [RHEA:23700]
  (6R)-5,10-methylene-5,6,7,8-tetrahydrofolate + NADP(+) = (6R)-5,10-methenyltetrahydrofolate + NADPH [RHEA:22812]
